7,8-dihydroneopterin triphosphate biosynthesis in Porphyromonas levii

Class: Cofactor biosynthesis. Proteins placed by automatic annotation (unreviewed entries).

Sub-pathway: 7,8-dihydroneopterin triphosphate from GTP
Step 1 of 1: GTP cyclohydrolase I (EC 3.5.4.16). Genes: folE (E4P47_08670, A0A4Y8WM68)
  GTP + H2O = 7,8-dihydroneopterin 3'-triphosphate + formate + H(+) [RHEA:17473]
